One subsystem of AGORA2 Lactobacillus ruminis ERR2221355, a genome-scale metabolic model of Lactobacillus ruminis ERR2221355, version 2.01: 12 reactions and 12 genes.
Reactions are grouped by the subsystem they have in other AGORA2 strains.

reaction | equation | compartment | EC | gene rule | PMID
N-Acetylglucosamine-6-Phosphate Deacetylase | N-acetyl-D-glucosamine 6-phosphate(2-) + H2O → Acetate + D-Glucosamine 6-phosphate | cytoplasm | 3.5.1.25 | ERR2221355.contigs.RAST.CDS.902 | -
Glucosamine-6-Phosphate Deaminase | D-Glucosamine 6-phosphate + H2O → D-Fructose 6-phosphate + Ammonium | cytoplasm | 3.5.99.6 | ERR2221355.contigs.RAST.CDS.201 | -
Glutamine-Fructose-6-Phosphate Transaminase | D-Fructose 6-phosphate + L-glutamine → D-Glucosamine 6-phosphate + L-glutamate | cytoplasm | 2.6.1.16 | ERR2221355.contigs.RAST.CDS.1334 | -
Hexosaminidase | N,N-diacetylchitobiose + H2O ⇌ 2 N-acetyl-D-glucosamine | cytoplasm | 3.2.1.52 | ERR2221355.contigs.RAST.CDS.92 | -
UDP-N-Acetylglucosamine Diphosphorylase | N-Acetyl-D-glucosamine 1-phosphate + H+ + UTP → Diphosphate + UDP-N-acetyl-alpha-D-glucosamine(2-) | cytoplasm | 2.7.7.23 | ERR2221355.contigs.RAST.CDS.2202 and ERR2221355.contigs.RAST.CDS.2202 | -
UDP-N-acetylglucosamine 2-epimerase | UDP-N-acetyl-alpha-D-glucosamine(2-) ⇌ UDP-N-acetyl-D-mannosamine | cytoplasm | 5.1.3.14 | ERR2221355.contigs.RAST.CDS.1718 | -
beta-1,4-N-acetylmannosaminyltransferase | UDP-N-acetyl-D-mannosamine + Undecaprenyl diphospho N-acetyl-glucosamine ⇌ N-Acetyl-beta-D-mannosaminyl-1,4-N-acetyl-D- glucosaminyldiphosphoundecaprenol + H+ + UDP | cytoplasm | 2.4.1.187 | ERR2221355.contigs.RAST.CDS.905 | -
UDP-N-acetyl-D-glucosamine 2-epimerase (Hydrolysis) | H2O + UDP-N-acetyl-alpha-D-glucosamine(2-) ⇌ N-acetyl-D-mannosamine + H+ + UDP | cytoplasm | 3.2.1.183, 5.1.3.14, 5.1.3.7 | ERR2221355.contigs.RAST.CDS.1718 | -
N-Acetyl-D-Mannosamine Kinase | N-acetyl-D-mannosamine + ATP → N-acetyl-D-mannosamine 6-phosphate(2-) + ADP + H+ | cytoplasm | 2.7.1.60 | ERR2221355.contigs.RAST.CDS.828 | -
UDP-N-Acetylglucosamine 4-Epimerase | UDP-N-acetyl-alpha-D-glucosamine(2-) ⇌ UDP-N-acetyl-D-galactosamine(2-) | cytoplasm | 5.1.3.7 | ERR2221355.contigs.RAST.CDS.613 | -
UDP-N-acetylglucosamine 1-carboxyvinyltransferase (EC 2.5.1.7) | Phosphoenolpyruvate + UDP-N-acetyl-alpha-D-glucosamine(2-) ⇌ phosphate + UDP-N-acetyl-3-O-(1-carboxyvinyl)-D-glucosamine | cytoplasm | 2.5.1.7 | ERR2221355.contigs.RAST.CDS.1010 or ERR2221355.contigs.RAST.CDS.2175 | -
UDPgalactopyranose mutase | UDP-D-galactose(2-) → UDP-D-galacto-1,4-furanose | cytoplasm | 5.4.99.9 | ERR2221355.contigs.RAST.CDS.1404 | -

Genes: ERR2221355.contigs.RAST.CDS.902, ERR2221355.contigs.RAST.CDS.92, ERR2221355.contigs.RAST.CDS.828, ERR2221355.contigs.RAST.CDS.201, ERR2221355.contigs.RAST.CDS.1334, ERR2221355.contigs.RAST.CDS.905, ERR2221355.contigs.RAST.CDS.1718, ERR2221355.contigs.RAST.CDS.613, ERR2221355.contigs.RAST.CDS.1010, ERR2221355.contigs.RAST.CDS.2175, ERR2221355.contigs.RAST.CDS.2202, ERR2221355.contigs.RAST.CDS.1404

Subsystem: Aminosugar metabolism